Organism: Aspergillus flavus NRRL3357. Proteins placed by automatic annotation (unreviewed entries).

Other members. Genes: F9C07_2277979 (B8N3L4)

Pathway: ergosterol biosynthesis (steroid metabolism) in Aspergillus flavus NRRL3357.
